Organism: Maribacter stanieri. Proteins placed by automatic annotation (unreviewed entries).

Sub-pathway: phenylpyruvate from prephenate
Step 1 of 1: prephenate dehydratase (EC 4.2.1.51). Genes: SAMN04488010_3540 (A0A1I6KBM5)
  prephenate + H(+) = 3-phenylpyruvate + CO2 + H2O [RHEA:21648]

Pathway: L-phenylalanine biosynthesis (amino-acid biosynthesis) in Maribacter stanieri.
